Organism: Punica granatum
Source: MapMan bin assignment (PLAZA 5.0)

Genes assigned to this bin (2):
- PGR031G2485
- PGR142G0302

MapMan bin: RNA processing > pre-mRNA splicing > spliceosome assembly and disassembly > Intron-Lariat Spliceosome (ILS) complex > component STIPL
Identifier: 16.2.7.3.2
Parent bin: RNA processing > pre-mRNA splicing > spliceosome assembly and disassembly > Intron-Lariat Spliceosome (ILS) complex
